L-cysteine biosynthesis in Liquorilactobacillus cacaonum DSM 21116

Class: Amino-acid biosynthesis. Proteins placed by automatic annotation (unreviewed entries).

Sub-pathway: L-cysteine from L-serine
Step 1 of 2: serine O-acetyltransferase (EC 2.3.1.30). Genes: FC80_GL001750 (A0A0R2CE08)
  L-serine + acetyl-CoA = O-acetyl-L-serine + CoA [RHEA:24560]
